GDP-L-fucose biosynthesis via de novo pathway in Reinekea marinisedimentorum

Class: Nucleotide-sugar biosynthesis. Proteins placed by automatic annotation (unreviewed entries).

Sub-pathway: GDP-L-fucose from GDP-alpha-D-mannose
Step 2 of 2: GDP-L-fucose synthase (EC 1.1.1.271). Genes: fcl (BCF53_12026, A0A4R3HV98), fcl (BCF53_10442, A0A4R3IBR4)
  GDP-beta-L-fucose + NADP(+) = GDP-4-dehydro-alpha-D-rhamnose + NADPH + H(+) [RHEA:18885]
